One subsystem of EMBL GEMs Treponema lecithinolyticum ATCC 700332, a genome-scale metabolic model of Treponema lecithinolyticum ATCC 700332: 8 reactions and 10 genes.
The model file names no subsystems; reactions are grouped by the subsystem or pathway that their identifiers have in BiGG, VMH, KEGG or MetaCyc, so a group may be only a fragment of its pathway.

1. 2-dehydro-3-deoxy-phosphogluconate aldolase, EC 4.1.2.55
   2-Dehydro-3-deoxy-D-gluconate 6-phosphate => Glyceraldehyde 3-phosphate + Pyruvate  (cytosol)
   Genes: HMPREF9193_RS05980

2. Transketolase, EC 2.2.1.1
   Alpha-D-Ribose 5-phosphate + D-Xylulose 5-phosphate <=> Glyceraldehyde 3-phosphate + Sedoheptulose 7-phosphate  (cytosol)
   Genes: tkt or (WP_021686635.1 and HMPREF9193_RS03250)

3. Transketolase, EC 2.2.1.1
   D-Erythrose 4-phosphate + D-Xylulose 5-phosphate <=> D-Fructose 6-phosphate + Glyceraldehyde 3-phosphate  (cytosol)
   Genes: tkt or (WP_021686635.1 and HMPREF9193_RS03250)

4. Phosphofructokinase (s7p), EC 2.7.1.11
   ATP + Sedoheptulose 7-phosphate => ADP + H+ + Sedoheptulose 1,7-bisphosphate  (cytosol)
   Genes: HMPREF9193_RS01640

5. Sedoheptulose 1,7-bisphosphate D-glyceraldehyde-3-phosphate-lyase, EC 4.1.2.13
   Sedoheptulose 1,7-bisphosphate <=> Dihydroxyacetone phosphate + D-Erythrose 4-phosphate  (cytosol)
   Genes: HMPREF9193_RS01360 or HMPREF9193_RS04140

6. Glucose 6 phosphate isomerase, EC 5.3.1.9
   D-Glucose 6-phosphate <=> Beta D glucose 6 phosphate  (cytosol)
   Genes: HMPREF9193_RS06750

7. Ribose-5-phosphate isomerase, EC 5.3.1.6
   Alpha-D-Ribose 5-phosphate <=> D-Ribulose 5-phosphate  (cytosol)
   Genes: rpiA

8. Ribulose 5-phosphate 3-epimerase, EC 5.1.3.1
   D-Ribulose 5-phosphate <=> D-Xylulose 5-phosphate  (cytosol)
   Genes: rpe

Subsystem: Pentose phosphate pathway